# Glutathione metabolism - Massilia varians
KEGG pathway mvar00480
Organism: Massilia varians (Prokaryotes > Bacteria > Betaproteobacteria > Massilia)
Genes are placed on KEGG's reference pathway by orthology. The organism may not use every step.
Class: Metabolism > Metabolism of other amino acids

Glutathione biosynthesis, glutamate => glutathione (module M00118, complete in this genome)
(1) L-Glutamate => gamma-L-Glutamyl-L-cysteine. ATP + L-Glutamate + L-Cysteine <=> ADP + Orthophosphate + gamma-L-Glutamyl-L-cysteine (R00894, EC 6.3.2.2). Catalysed by glutamate---cysteine ligase: gshA_1 (MasN3_03130), gshA_2 (MasN3_10050); glutamate---cysteine ligase / carboxylate-amine ligase: MasN3_28020, MasN3_45540.
(2) gamma-L-Glutamyl-L-cysteine => Glutathione. ATP + gamma-L-Glutamyl-L-cysteine + Glycine <=> ADP + Orthophosphate + Glutathione (R00497, EC 6.3.2.3). Catalysed by glutathione synthase: gshB (MasN3_10060).

Further reactions
* 5-Oxoproline => L-Glutamate. ATP + 5-Oxoproline + 2 H2O <=> ADP + Orthophosphate + L-Glutamate (R00251, EC 3.5.2.9). Catalysed by 5-oxoprolinase (ATP-hydrolysing): oplaH (MasN3_25250).
* Glutathione => Glutathione disulfide. Hydrogen peroxide + 2 Glutathione <=> Glutathione disulfide + 2 H2O (R00274, EC 1.11.1.9). Catalysed by glutathione peroxidase: btuE (MasN3_02790), bsaA (MasN3_11440).
* Glutathione => Cys-Gly + L-Glutamate. Glutathione + H2O <=> Cys-Gly + L-Glutamate (R00494, EC 3.4.19.13). Catalysed by gamma-glutamyltranspeptidase / glutathione hydrolase: ggt (MasN3_12030), MasN3_16830.
* Cys-Gly => Glycine + L-Cysteine. Cys-Gly + H2O <=> L-Cysteine + Glycine (R00899, EC 3.4.11.1, 3.4.11.2). Catalysed by leucyl aminopeptidase: pepA (MasN3_17700); aminopeptidase N: MasN3_22870, pepN_2 (MasN3_43380).
* Glutathione + L-Amino acid => (5-L-Glutamyl)-L-amino acid + Cys-Gly. Glutathione + L-Amino acid <=> Cys-Gly + (5-L-Glutamyl)-L-amino acid (R01262, EC 2.3.2.2). Catalysed by gamma-glutamyltranspeptidase / glutathione hydrolase: ggt, MasN3_16830.
* RX + Glutathione => R-S-Glutathione. RX + Glutathione <=> Halide + R-S-Glutathione (R03522, EC 2.5.1.18). Catalysed by glutathione S-transferase: MasN3_05100, MasN3_06190, MasN3_32600, MasN3_35140, attY (MasN3_44680), MasN3_48620.
* R-S-Glutathione => R-S-Cysteinylglycine + L-Glutamate. R-S-Glutathione + H2O <=> R-S-Cysteinylglycine + L-Glutamate (R03916, EC 2.3.2.2). Catalysed by gamma-glutamyltranspeptidase / glutathione hydrolase: ggt, MasN3_16830.
* R-S-Cysteinylglycine => S-Substituted L-cysteine + Glycine. R-S-Cysteinylglycine + H2O <=> S-Substituted L-cysteine + Glycine (R04951, EC 3.4.11.1, 3.4.11.2). Catalysed by leucyl aminopeptidase: pepA; aminopeptidase N: MasN3_22870, pepN_2.
* Glutathione <=> Cys-Gly + 5-Oxoproline (R11861, EC 4.3.2.7). Catalysed by glutathione-specific gamma-glutamylcyclotransferase: MasN3_36480.
* Glutathione => Glutathione disulfide. 2 Glutathione + ROOH <=> Glutathione disulfide + H2O + ROH (R12578, EC 1.11.1.27). Catalysed by glutathione-dependent peroxiredoxin: MasN3_19260; glutaredoxin/glutathione-dependent peroxiredoxin: MasN3_12450.
* NADP+ => NADPH. Isocitrate + NADP+ <=> 2-Oxoglutarate + CO2 + NADPH + H+ (R00267, EC 1.1.1.42). Catalysed by isocitrate dehydrogenase: icd2 (MasN3_17410), icd (MasN3_17430).
* NADP+ => NADPH. beta-D-Glucose 6-phosphate + NADP+ <=> D-Glucono-1,5-lactone 6-phosphate + NADPH + H+ (R02736, EC 1.1.1.363, 1.1.1.49). Catalysed by glucose-6-phosphate 1-dehydrogenase: zwf_1 (MasN3_29100), zwf_2 (MasN3_40190).
* Putrescine => Spermidine. S-Adenosylmethioninamine + Putrescine <=> 5'-Methylthioadenosine + Spermidine (R01920, EC 2.5.1.16). Catalysed by spermidine synthase: MasN3_21090.
* Cadaverine => Aminopropylcadaverine. S-Adenosylmethioninamine + Cadaverine <=> 5'-Methylthioadenosine + Aminopropylcadaverine (R08359, EC 2.5.1.16). Catalysed by spermidine synthase: MasN3_21090.

Compounds on the reference map, across all species
NADPH; NADP+; Acetyl-CoA; L-Glutamate; Glycine; Glutathione; Ascorbate; L-Ornithine; L-Cysteine; Glutathione disulfide; Putrescine; L-Amino acid; Spermidine; gamma-L-Glutamyl-L-cysteine; Spermine; RX; Cys-Gly; Cadaverine; 5-Oxoproline; Trypanothione; R-S-Glutathione; Trypanothione disulfide; Bis-gamma-glutamylcystine; (5-L-Glutamyl)-L-amino acid; Dehydroascorbate; S-Substituted L-cysteine; S-Substituted N-acetyl-L-cysteine; R-S-Cysteinylglycine; Glutathionylspermidine; Glutathionylspermine; Bis(glutathionyl)spermine; Bis(glutathionyl)spermine disulfide; Aminopropylcadaverine; Glutathionylaminopropylcadaverine; Homotrypanothione; Homotrypanothione disulfide; Tryparedoxin; Tryparedoxin disulfide

Modules complete in this genome
* Glutathione biosynthesis, glutamate => glutathione (M00118)

Related pathways
* Arginine biosynthesis; Alanine, aspartate and glutamate metabolism; Cysteine and methionine metabolism; Taurine and hypotaurine metabolism; Cyanoamino acid metabolism
